Glycolate biosynthesis in Pseudomonas graminis

Class: Organic acid metabolism. Proteins placed by automatic annotation (unreviewed entries).

Sub-pathway: glycolate from 2-phosphoglycolate
Step 1 of 1: phosphoglycolate phosphatase (EC 3.1.3.18). Genes: FX982_01086 (A0A6M8MG99)
  2-phosphoglycolate + H2O = glycolate + phosphate [RHEA:14369]
